# GRM5
Organism: Canis lupus familiaris

Ligands in cell-cell communication lists:
- EFNB2: listed by ConnectomeDB2025; inferred from the human pair; PMID 15745950